# Protein homeostasis > ubiquitin-proteasome system > ubiquitin-fold protein deconjugation > SUMO deconjugation > peptidase (DeSI)

Organism: Aquilegia oxysepala
Source: MapMan bin assignment (PLAZA 5.0)

Genes assigned to this bin (1):
- Aqoxy2G03890

Identifier: 19.2.3.2.5
Parent bin: Protein homeostasis > ubiquitin-proteasome system > ubiquitin-fold protein deconjugation > SUMO deconjugation
